Brucella melitensis CMCC 55210a

Carbohydrate-active enzymes of this genome, by CAZy family (locus or protein name [GenBank protein]).
Taxonomy ID: 29459
Lineage: cellular organisms; Bacteria; Pseudomonadati; Pseudomonadota; Alphaproteobacteria; Hyphomicrobiales; Brucellaceae; Brucella/Ochrobactrum group; Brucella; group; Brucella melitensis
Glycoside Hydrolases (GH) in 21 proteins; GlycosylTransferases (GT) in 33 proteins; Carbohydrate Esterases (CE) in 3 proteins; Carbohydrate-Binding Modules (CBM) in 2 proteins

GH3
  BRUCa_0872 (NagZ) [XMD05252.1]
GH23
  BRUCa_1506 [XMD05880.1]
  BRUCa_0645 (SlT) [XMD05026.1]
  BRUCa_0068 [XMD04458.1]
  BRUCa_1437 [XMD05811.1]
GH25
  BRUCa_2631 (AcM) [XMD06989.1]
  BRUCa_1442 (AcM) [XMD05816.1]
GH26
  BRUCa_2687 (fragment) [XMD07045.1]
GH73
  BRUCa_0264 (FlgJ) [XMD04652.1]
GH102
  BRUCa_2056 (MltA) [XMD06419.1]
GH103
  BRUCa_2235 (MltB) [XMD06596.1]
  BRUCa_0033 [XMD04423.1]
  BRUCa_1443 [XMD05817.1]
  BRUCa_1813 [XMD06183.1]
GH108
  BRUCa_0978 [XMD05356.1]
  BRUCa_0849 [XMD05229.1]
GH140
  BRUCa_2579 [XMD06937.1]
GHnc
  BRUCa_3281 [XMD07629.1]
  BRUCa_1197 [XMD05574.1]
GT2
  BRUCa_2683 (fragment) [XMD07041.1]
  BRUCa_2572 [XMD06930.1]
  BRUCa_2684 (BcsA) (fragment) [XMD07042.1]
  BRUCa_2299 [XMD06660.1]
  BRUCa_2269 [XMD06630.1]
  BRUCa_0326 [XMD04713.1]
  BRUCa_2575 [XMD06933.1]
  BRUCa_0933 (fragment) [XMD05312.1]
GT4
  BRUCa_1496 (LpcC) [XMD05870.1]
  BRUCa_2567 [XMD06925.1]
  BRUCa_2566 [XMD06924.1]
  BRUCa_2577 [XMD06935.1]
  BRUCa_2565 [XMD06923.1]
  BRUCa_0977 [XMD05355.1]
  BRUCa_0537 [XMD04921.1]
  BRUCa_0547 (WbpZ) [XMD04929.1]
GT19
  BRUCa_1140 (LpxB) [XMD05517.1]
GT25
  BRUCa_0350 [XMD04737.1]
  BRUCa_1598 [XMD05971.1]
GT25+GT121
  BRUCa_0617 [XMD04999.1]
GT26
  BRUCa_2266 [XMD06627.1]
GT28
  BRUCa_1426 (MurG) [XMD05800.1]
GT30
  BRUCa_2375 (KdtA) [XMD06736.1]
GT32
  BRUCa_1104 [XMD05481.1]
GT51
  BRUCa_0590 (MrcA) [XMD04972.1]
  BRUCa_0123 (MrcA) [XMD04512.1]
  BRUCa_1764 (MtgA) [XMD06135.1]
  BRUCa_0914 (MrcA) [XMD05294.1]
GT84+GH189+GH94
  BRUCa_0117 (ChvB) [XMD04506.1]
GT119
  BRUCa_1427 (FtsW) [XMD05801.1]
GTnc
  BRUCa_0414 [XMD04800.1]
  BRUCa_0976 [XMD05354.1]
CE4
  BRUCa_0375 [XMD04762.1]
CE9
  BRUCa_3040 (NagA) [XMD07394.1]
CE11
  BRUCa_1418 (LpxC) [XMD05792.1]
CBM50
  BRUCa_0882 [XMD05262.1]
  BRUCa_0459 [XMD04845.1]